RNA processing > RNA modification > acetylation
Lotus japonicus, MapMan bin assignment (PLAZA 5.0)

Identifier: 16.5.9
Parent bin: RNA processing > RNA modification
Child terms with annotated genes: RNA processing > RNA modification > acetylation > tRNA/rRNA cytidine acetyltransferase (1); RNA processing > RNA modification > acetylation > adaptor protein (1)

RNA processing > RNA modification > acetylation > tRNA/rRNA cytidine acetyltransferase (1):
Lj4g0009219

RNA processing > RNA modification > acetylation > adaptor protein (1):
- LjContig00222g0000121
